Predicted complex HSD11B1-SURF1
Organism: Homo sapiens
Complex Portal accession: CPX-23512

Components:
HSD11B1 (11-beta-hydroxysteroid dehydrogenase 1, UniProt P28845)
SURF1 (Surfeit locus protein 1, UniProt Q15526)

hu.MAP: huMAP3_01368.1
Evidence: machine learning method evidence used in automatic assertion (ECO:0008004)